Organism: Dolichospermum flos-aquae CCAP 1403 13F, genome GCF_012516395.1 (Cyanobacteriota); 1 of 7 orthologous groups of one pathway present.

- DotG, Type IVB secretion/DNA transfer system protein DotG/IcmE, contains pentapeptide repeats (COG1357): HGD76_RS02525 (WP_168694864.1, 701 aa), HGD76_RS03025 (WP_168694921.1, 534 aa), HGD76_RS04850 (WP_168695127.1, 256 aa), HGD76_RS07605 (WP_168695409.1, 499 aa), HGD76_RS07980 (WP_168695450.1, 223 aa), HGD76_RS11155 (WP_015080803.1, 122 aa), HGD76_RS11710 (WP_168695877.1, 224 aa), HGD76_RS13665 (WP_015080299.1, 165 aa), HGD76_RS14285 (WP_168652006.1, 162 aa), HGD76_RS14725 (WP_233466885.1, 130 aa), HGD76_RS15885 (WP_168696352.1, 167 aa), HGD76_RS16410 (WP_168696415.1, 152 aa), HGD76_RS17160 (WP_168696504.1, 269 aa), HGD76_RS18060 (WP_148765420.1, 131 aa), HGD76_RS18750 (WP_168696662.1, 182 aa), HGD76_RS20095 (WP_168696822.1, 437 aa), HGD76_RS20755 (WP_148766329.1, 189 aa), HGD76_RS22900 (WP_168697131.1, 702 aa), HGD76_RS24415 (WP_168697303.1, 168 aa)
Not found in this genome: DotC (COG6034), DotD (COG6035), DotE (COG6036), DotF (COG6037), DotH (COG6038), DotN (COG6039)

Pathway or system: Type IVB secretion/DNA transfer system.
